AGORA2 Cellulosilyticum lentocellum DSM 5427: CoA synthesis
Organism: Cellulosilyticum lentocellum DSM 5427
11 reactions and 11 genes.

1. acyl-carrier protein synthase, EC 2.7.8.7
   apoprotein + Coenzyme A => acyl carrier protein + proton + adenosine 3,5-bismonophosphate(4-)  (cytosol)
   Genes: g.2732.peg.2961 or g.2732.peg.3175

2. 2 dehydropantoate formaldehyde lyase 3 methyl 2 oxobutanoate forming
   2-Dehydropantoate <=> 3-methyl-2-oxobutanoate + formaldehyde  (cytosol)
   Genes: g.2732.peg.83

3. 3-methyl-2-oxobutanoate hydroxymethyltransferase, EC 2.1.2.11
   3-methyl-2-oxobutanoate + Water + 5,10-Methylenetetrahydrofolate => 2-Dehydropantoate + 5,6,7,8-Tetrahydrofolate  (cytosol)
   Genes: g.2732.peg.83

4. 2 dehydropantoate 2 reductase, EC 1.1.1.169
   2-Dehydropantoate + proton + Nicotinamide adenine dinucleotide phosphate - reduced <=> Nicotinamide adenine dinucleotide phosphate + (R)-Pantoate  (cytosol)
   Genes: g.2732.peg.1558 or g.2732.peg.3711 or g.2732.peg.3711

5. pantothenate synthase, EC 6.3.2.1
   beta-alanine + ATP + (R)-Pantoate => AMP + proton + (R)-Pantothenate + Diphosphate  (cytosol)
   Genes: g.2732.peg.2234

6. Pantothenate Kinase, EC 2.7.1.33
   ATP + (R)-Pantothenate => D-4-Phosphopantothenate + ADP + proton  (cytosol)
   Genes: g.2732.peg.1250

7. Phosphopantothenate-Cysteine Ligase, EC 6.3.2.-, 6.3.2.5
   D-4-Phosphopantothenate + ATP + L-cysteine => N-((R)-4-Phosphopantothenoyl)-L-cysteine + AMP + proton + Diphosphate  (cytosol)
   Genes: g.2732.peg.1057

8. Phosphopantothenoylcysteine Decarboxylase, EC 4.1.1.36
   N-((R)-4-Phosphopantothenoyl)-L-cysteine + proton => Carbon dioxide + Pantetheine 4-phosphate  (cytosol)
   Genes: g.2732.peg.1057 and g.2732.peg.1057

9. Phosphopantetheine Adenylyltransferase (Ec 2.7.7.3)
   ATP + proton + Pantetheine 4-phosphate => Dephospho-CoA + Diphosphate  (cytosol)
   Genes: g.2732.peg.3494 or g.2732.peg.3390

10. Dephospho Coenzyme A Kinase, EC 2.7.1.24
   ATP + Dephospho-CoA => ADP + Coenzyme A + proton  (cytosol)
   Genes: g.2732.peg.15

11. (R)-4-Phosphopantothenate:L-Cysteine Ligase Ec:6.3.2.5
   D-4-Phosphopantothenate + CTP + L-cysteine => N-((R)-4-Phosphopantothenoyl)-L-cysteine + CMP + proton + Diphosphate  (cytosol)
   Genes: g.2732.peg.1057